One subsystem of pAo_NRRL_2217 (panAsp-GEM), a genome-scale metabolic model of Aspergillus oryzae: 33 reactions and 40 genes.

- 2-oxoglutarate + L-isoleucine <=> L-glutamate + 2-keto-3-methyl-valerate in the mitochondrion. Branched chain amino acid aminotransferase (EC 2.6.1.42), encoded by cluster_9848 and cluster_4147 and cluster_6454 and cluster_1650 and cluster_10389.
- 2-oxoglutarate + L-valine <=> L-glutamate + (R)-3-methyl-2-oxobutanoate in the mitochondrion. Branched chain amino acid aminotransferase (EC 2.6.1.42), encoded by cluster_9848 and cluster_4147 and cluster_6454 and cluster_1650 and cluster_10389.
- 2-oxoglutarate + L-leucine <=> L-glutamate + (2S)-2-isopropyl-3-oxosuccinate in the mitochondrion. Branched chain amino acid aminotransferase (EC 2.6.1.42), encoded by cluster_9848 and cluster_4147 and cluster_6454 and cluster_1650 and cluster_10389.
- acetyl-CoA + (R)-3-methyl-2-oxobutanoate + H2O => coenzyme A + 2-isopropylmalate in the mitochondrion. 2-isopropylmalate synthase (EC 2.3.3.13), encoded by cluster_959.
- 2-isopropylmalate + NAD(+) => NADH + (2S)-2-isopropyl-3-oxosuccinate in the mitochondrion. 3-isopropylmalate dehydrogenase (EC 1.1.1.85), encoded by cluster_5152 or cluster_6616.
- 2-oxobutanoate + pyruvate => acetohydroxybutyrate + CO2 in the mitochondrion. Acetolactate synthase (EC 2.2.1.6), encoded by cluster_2110 and cluster_12419 and cluster_2110.
- acetohydroxybutyrate + NADPH => (R)-2,3-dihydroxy-3-methylbutanoate + NADP(+) in the mitochondrion. Ketol-acid reductoisomerase (EC 1.1.1.86), encoded by cluster_8081.
- (R)-2,3-dihydroxy-3-methylbutanoate => 2-keto-3-methyl-valerate in the mitochondrion. Dihydroxy-acid dehydratase (EC 4.2.1.9), encoded by cluster_3311 or cluster_5294 or cluster_5683.
- 2 pyruvate => 2-acetolactate + CO2 in the mitochondrion. Acetolactate synthase (EC 2.2.1.6), encoded by cluster_2110 and cluster_12419 and cluster_2110.
- 2-acetolactate + NADPH => (R)-3-hydroxy-3-methyl-2-oxobutanoate + NADP(+) + 2 H(+) in the mitochondrion. Ketol-acid reductoisomerase (EC 1.1.1.86), encoded by cluster_8081.
- (R)-3-hydroxy-3-methyl-2-oxobutanoate => (R)-3-methyl-2-oxobutanoate in the mitochondrion. Dihydroxy-acid dehydratase (EC 4.2.1.9), encoded by cluster_3311 or cluster_5294 or cluster_5683.
- 3-isopropylmalate <=> 2-isopropylmalate in the cytoplasm. 3-isopropylmalate dehydratase (EC 4.2.1.33), encoded by cluster_3864.
- 2-isopropylmaleate + H2O <=> 2-isopropylmalate in the cytoplasm. 3-isopropylmalate dehydratase (EC 4.2.1.33), encoded by cluster_3864.
- coenzyme A + NAD(+) + (R)-3-methyl-2-oxobutanoate => CO2 + isobutyryl-CoA + NADH in the cytoplasm. 2-oxoisovalerate dehydrogenase complex (EC 1.2.4.4, 1.8.1.4, 2.3.1.168), encoded by cluster_9418.
- coenzyme A + NAD(+) + 2-keto-3-methyl-valerate => CO2 + 2-methylbutanoyl-CoA + NADH in the cytoplasm. 2-oxoisovalerate dehydrogenase complex (EC 1.2.4.4, 1.8.1.4, 2.3.1.168), encoded by cluster_9418.
- 2-methylbutanoyl-CoA [cytoplasm] + FAD [mitochondrion] => 2-methylcrotonoyl-CoA [cytoplasm] + FADH2 [mitochondrion]. Acyl-CoA dehydrogenase (EC 1.3.99.2), encoded by cluster_4547.
- H2O + 2-methylcrotonoyl-CoA => 2-methyl-2-hydroxybutyryl-CoA in the cytoplasm. Enoyl-CoA hydratase (EC 4.2.1.17), encoded by cluster_13870.
- 2-methyl-2-hydroxybutyryl-CoA + NAD(+) <=> 2-methylacetoacetyl-CoA + NADH in the cytoplasm. 3-hydroxyacyl-CoA dehydrogenase (EC 1.1.1.35), encoded by cluster_5935 and cluster_4989 and cluster_5961 and cluster_11486 and cluster_9425.
- coenzyme A + 2-methylacetoacetyl-CoA => acetyl-CoA + propionyl-CoA in the cytoplasm. 3-ketoacyl-CoA thiolase (EC 2.3.1.16), encoded by cluster_1258 or cluster_5098 or cluster_9705.
- coenzyme A + NAD(+) + (2S)-2-isopropyl-3-oxosuccinate => CO2 + 3-isovaleryl-CoA + NADH in the cytoplasm. 2-oxoisovalerate dehydrogenase complex (EC 1.2.4.4, 1.8.1.4, 2.3.1.168), encoded by cluster_9418.
- FAD + 3-isovaleryl-CoA => FADH2 + 2-methylcrotonoyl-CoA in the mitochondrion. Isovaleryl-CoA dehydrogenase (EC 1.3.99.10), encoded by cluster_9187.
- ATP + HCO3 + 2-methylcrotonoyl-CoA => ADP + trans-3-methylglutaconyl-CoA + phosphate in the mitochondrion. Methylcrotonoyl-CoA carboxylase (EC 6.4.1.4), encoded by cluster_5783 and cluster_4068.
- H2O + trans-3-methylglutaconyl-CoA <=> (S)-3-hydroxy-3-methylglutaryl-CoA in the mitochondrion. Methylglutaconyl-CoA hydratase (EC 4.2.1.18), encoded by cluster_11732.
- (S)-3-hydroxy-3-methylglutaryl-CoA => acetyl-CoA + acetoacetate in the mitochondrion. 3-hydroxymethyl-3-methylglutaryl-Coenzyme A lyase (EC 4.1.3.4), encoded by cluster_57 or cluster_662.
- H2O + 2-methylcrotonoyl-CoA => 3-hydroxy-2-methylpropanoyl-CoA in the mitochondrion. Enoyl-CoA hydratase (EC 4.2.1.17), encoded by cluster_13870.
- H2O + 3-hydroxy-2-methylpropanoyl-CoA => coenzyme A + 3-hydroxy-2-methylpropanoate in the mitochondrion. 3-hydroxyisobutyryl-CoA hydrolase (EC 3.1.2.4), encoded by cluster_2992.
- 3-hydroxy-2-methylpropanoate + NAD(+) <=> 3-oxo-2-methylpropanoate + NADH in the mitochondrion. 3-hydroxyisobutyrate dehydrogenase (EC 1.1.1.31), encoded by cluster_11609.
- coenzyme A + 3-oxo-2-methylpropanoate + NAD(+) => CO2 + NADH + propionyl-CoA in the mitochondrion. Methylmalonate-semialdehyde dehydrogenase (EC 1.2.1.27), encoded by cluster_6084.
- FAD + isobutyryl-CoA => FADH2 + 2-Methylprop-2-enoyl-CoA in the mitochondrion. Acyl-CoA dehydrogenase (EC 1.3.99.2), encoded by cluster_4547.
- ATP + L-isoleucine + transfer RNA => AMP + L-isoleucyl-tRNA(Ile) + diphosphate in the cytoplasm. Isoleucyl-tRNA synthetase (EC 6.1.1.5), encoded by cluster_1859.
- ATP + L-isoleucine + transfer RNA => AMP + L-isoleucyl-tRNA(Ile) + diphosphate in the mitochondrion. Isoleucyl-tRNA synthetase (EC 6.1.1.5), encoded by cluster_732.
- ATP + transfer RNA + L-valine => AMP + L-valyl-tRNA(Val) + diphosphate in the cytoplasm. Valyl-tRNA synthetase (EC 6.1.1.9), encoded by cluster_410.
- ATP + L-leucine + transfer RNA => AMP + L-leucyl-tRNA(Leu) + diphosphate in the cytoplasm. Leucyl-tRNA synthetase (EC 6.1.1.4), encoded by cluster_1729 or cluster_371.

Genes: cluster_9848, cluster_4147, cluster_6454, cluster_1650, cluster_10389, cluster_2110, cluster_12419, cluster_8081, cluster_3311, cluster_5294, cluster_5683, cluster_959, cluster_3864, cluster_5152, cluster_6616, cluster_9418, cluster_9187, cluster_5783, cluster_4068, cluster_11732, cluster_57, cluster_662, cluster_4547, cluster_13870, cluster_2992, cluster_11609, cluster_6084, cluster_5935, cluster_4989, cluster_5961, cluster_11486, cluster_9425, cluster_1258, cluster_5098, cluster_9705, cluster_1859, cluster_732, cluster_410, cluster_1729, cluster_371

Subsystem: Valine, leucine and isoleucine metabolism (Branched-chain amino acids)